Organism: Arabidopsis thaliana
Source: MapMan bin assignment (MapMan store resource 532)

Genes assigned to this bin (1):
- AT2G04940 (scramblase-like protein)

MapMan bin: Lipid metabolism > lipid trafficking > endoplasmic reticulum-plastid lipid transfer > phospholipid transverse translocation > phospholipid scramblase
Identifier: 5.7.3.1.2
Parent bin: Lipid metabolism > lipid trafficking > endoplasmic reticulum-plastid lipid transfer > phospholipid transverse translocation
